Cholinergic synapse - Chlorocebus sabaeus (green monkey)
KEGG pathway csab04725
Organism: Chlorocebus sabaeus (green monkey) (Eukaryotes > Animals > Mammals > Primates)
The steps and any description are KEGG's general ones. This genome's genes are matched to them by orthology.
Class: Organismal Systems > Nervous system

[Interactions and regulation (reference wiring, genes placed by orthology)]
Calcium cation activates PRKCA/PRKCB/PRKCG.
Acetylcholine activates CHRM2, CHRM4, CHRNA7, CHRM1/CHRM3/CHRM5, CHRM5, CHRM3, CHRM1 and CHRNA7 group (CHRNA7, CHRNA4, CHRNB2, CHRNA3, CHRNB4, CHRNA6).
CHRM2 activates GNAI3 group (GNAI3, GNAI1, GNAI2, GNAO1, GNB1, GNB2, GNB3, GNB4, GNB5, GNG2, GNG3, GNG5, GNG7, GNG8, GNG10, GNG11, GNG12, GNGT2).
GNAI3 group inhibits CACNA1A/CACNA1B.
CHRM4 activates GNAI3 group.
CHRM1 activates GNAQ/GNA11.
GNAQ/GNA11 activates PLCB3 group (PLCB3, PLCB2, PLCB4, PLCB1).
PLCB3 group activates D-myo-Inositol 1,4,5-trisphosphate and Diacylglycerol.
Diacylglycerol activates PRKCA/PRKCB/PRKCG.
D-myo-Inositol 1,4,5-trisphosphate activates ITPR1/ITPR2/ITPR3.
CHRM3 activates GNAQ/GNA11.
CHRM5 activates GNAQ/GNA11.
GNAI3 group activates KCNJ3/KCNJ6 and PIK3CG/PIK3R6/PIK3R5.
GNAI3 group inhibits ADCY1 group (ADCY1, ADCY2, ADCY3, ADCY4, ADCY5, ADCY6, ADCY7, ADCY8, ADCY9).
PIK3CG/PIK3R6/PIK3R5 indirectly activates HRAS/KRAS/NRAS.
HRAS/KRAS/NRAS indirectly activates MAP2K1.
MAP2K1 activates MAPK1/MAPK3 by phosphorylation.
MAPK1/MAPK3 activates FOS.
ADCY1 group activates 3',5'-Cyclic AMP.
3',5'-Cyclic AMP activates PRKACG/PRKACB/PRKACA.
PRKACG/PRKACB/PRKACA activates Sodium cation/Calcium cation.
PRKACG/PRKACB/PRKACA activates ADCY1 group.
PRKACG/PRKACB/PRKACA indirectly activates MAPK1/MAPK3.
Sodium cation/Calcium cation activates CAMK2G group (CAMK2G, CAMK2B, CAMK2D, CAMK2A, CAMK4) and FYN.
FYN activates PIK3CA group (PIK3CA, PIK3CD, PIK3CB, PIK3R1, PIK3R3, PIK3R2).
PIK3CA group activates AKT1/AKT3/AKT2 by phosphorylation.
AKT1/AKT3/AKT2 activates BCL2.
CAMK2G group indirectly activates MAPK1/MAPK3.
MAPK1/MAPK3 indirectly activates CREB1 group (CREB1, ATF4, CREB3, CREB3L4, CREB3L2, CREB3L3, CREB3L1, CREB5).
CHRNA7 group activates JAK2.
JAK2 activates PIK3CA group.

[Genes]
CHAT (103215827): choline O-acetyltransferase [K00623; EC 2.3.1.6]
PIK3CA (103221212): phosphatidylinositol-4,5-bisphosphate 3-kinase catalytic subunit alpha [K00922; EC 2.7.1.153]
PIK3CD (103225637): phosphatidylinositol-4,5-bisphosphate 3-kinase catalytic subunit delta [K00922; EC 2.7.1.153]
PIK3CB (103241599): phosphatidylinositol-4,5-bisphosphate 3-kinase catalytic subunit beta [K00922; EC 2.7.1.153]
ACHE (103246711): acetylcholinesterase (Cartwright blood group) [K01049; EC 3.1.1.7]
BCL2 (103244166): BCL2, apoptosis regulator [K02161]
PIK3R1 (103222594): phosphoinositide-3-kinase regulatory subunit 1 [K02649]
PIK3R3 (103224900): phosphoinositide-3-kinase regulatory subunit 3 [K02649]
PIK3R2 (103234391): phosphoinositide-3-kinase regulatory subunit 2 [K02649]
PRKCA (103243171): protein kinase [K02677; EC 2.7.11.13]
HRAS (103246363): HRas proto-oncogene, GTPase [K02833]
CHRM1 (103233802): cholinergic receptor muscarinic 1 [K04129]
CHRM2 (103226965): cholinergic receptor muscarinic 2 [K04130]
CHRM3 (103230829): cholinergic receptor muscarinic 3 [K04131]
CHRM4 (103236497): cholinergic receptor muscarinic 4 [K04132]
CHRM5 (103245911): cholinergic receptor muscarinic 5 [K04133]
CACNA1A (103234371): calcium voltage-gated channel subunit alpha1 [K04344]
PRKACG (103219549): protein kinase cAMP-activated catalytic subunit gamma [K04345; EC 2.7.11.11]
PRKACB (103224540): protein kinase cAMP-activated catalytic subunit beta [K04345; EC 2.7.11.11]
PRKACA (103234377): cAMP-dependent protein kinase catalytic subunit alpha-like [K04345; EC 2.7.11.11]
GNG12 (103224649): G protein subunit gamma 12 [K04347]
MAP2K1 (103245451): mitogen-activated protein kinase kinase 1 [K04368; EC 2.7.12.2]
MAPK1 (103222941): mitogen-activated protein kinase 1 [K04371; EC 2.7.11.24]
MAPK3 (103230532): mitogen-activated protein kinase 3 [K04371; EC 2.7.11.24]
ATF4 (103223345): activating transcription factor 4 [K04374]
FOS (103229352): Fos proto-oncogene, AP-1 transcription factor subunit [K04379]
JAK2 (103219496): Janus kinase 2 [K04447; EC 2.7.10.2]
AKT1 (103229784): AKT serine/threonine kinase 1 [K04456; EC 2.7.11.1]
AKT3 (103230869): AKT serine/threonine kinase 3 [K04456; EC 2.7.11.1]
AKT2 (103234702): AKT serine/threonine kinase 2 [K04456; EC 2.7.11.1]
CAMK2G (103215984): calcium/calmodulin dependent protein kinase II gamma [K04515; EC 2.7.11.17]
CAMK2B (103226136): calcium/calmodulin dependent protein kinase II beta [K04515; EC 2.7.11.17]
CAMK2D (103236144): calcium/calmodulin dependent protein kinase II delta [K04515; EC 2.7.11.17]
CAMK2A (103244792): calcium/calmodulin dependent protein kinase II alpha [K04515; EC 2.7.11.17]
GNAO1 (103233012): G protein subunit alpha o1 [K04534]
GNB1 (103225777): G protein subunit beta 1 [K04536]
GNB2 (103246723): G protein subunit beta 2 [K04537]
GNB4 (103221209): G protein subunit beta 4 [K04538]
GNB5 (103245611): G protein subunit beta 5 [K04539]
GNG3 (103233940): G protein subunit gamma 3 [K04540]
GNG5 (103236336): G protein subunit gamma 5 [K04542]
GNG7 (103233652): G protein subunit gamma 7 [K04543]
GNG8 (103234920): G protein subunit gamma 8 [K04544]
GNG10 (103219014): G protein subunit gamma 10 [K04545]
GNG11 (103226542): guanine nucleotide-binding protein G(I)/G(S)/G(O) subunit gamma-11 [K04546]
GNGT2 (103243636): G protein subunit gamma transducin 2 [K04549]
GNAI3 (103224284): G protein subunit alpha i3 [K04630]
GNAI1 (103226652): G protein subunit alpha i1 [K04630]
GNAI2 (103227664): G protein subunit alpha i2 [K04630]
GNAQ (103219624): G protein subunit alpha q [K04634]
GNA11 (103233670): G protein subunit alpha 11 [K04635]
CHRNA3 (103245248): cholinergic receptor nicotinic alpha 3 subunit [K04805]
CHRNA4 (103242748): neuronal acetylcholine receptor subunit alpha-4 [K04806]
CHRNA6 (103215696): cholinergic receptor nicotinic alpha 6 subunit [K04808]
CHRNA7 (103245932): cholinergic receptor nicotinic alpha 7 subunit [K04809]
CHRNB2 (103223919): cholinergic receptor nicotinic beta 2 subunit [K04813]
CHRNB4 (103245246): cholinergic receptor nicotinic beta 4 subunit [K04815]
CACNA1B (103239541): calcium voltage-gated channel subunit alpha1 [K04849]
CACNA1C (103218385): calcium voltage-gated channel subunit alpha1 [K04850]
CACNA1D (103227762): calcium voltage-gated channel subunit alpha1 [K04851]
CACNA1F (103231971): calcium voltage-gated channel subunit alpha1 F [K04853]
CACNA1S (103230339): calcium voltage-gated channel subunit alpha1 S [K04857]
KCNQ1 (103241079): potassium voltage-gated channel subfamily Q member 1 [K04926]
KCNQ2 (103242677): potassium voltage-gated channel subfamily Q member 2 [K04927]
KCNQ3 (103237456): potassium voltage-gated channel subfamily Q member 3 [K04928]
KCNQ4 (103225020): potassium voltage-gated channel subfamily Q member 4 [K04929]
KCNQ5 (103243913): potassium voltage-gated channel subfamily Q member 5 [K04930]
ITPR1 (103227941): inositol 1,4,5-trisphosphate receptor type 1 [K04958]
ITPR2 (103218776): inositol 1,4,5-trisphosphate receptor type 2 [K04959]
ITPR3 (103221654): inositol 1,4,5-trisphosphate receptor type 3 [K04960]
KCNJ2 (103243128): potassium voltage-gated channel subfamily J member 2 [K04996]
KCNJ3 (103217112): potassium voltage-gated channel subfamily J member 3 [K04997]
KCNJ4 (103223313): potassium voltage-gated channel subfamily J member 4 [K04998]
KCNJ6 (103218752): potassium voltage-gated channel subfamily J member 6 [K05000]
KCNJ12 (103242537): potassium voltage-gated channel subfamily J member 12 [K05005]
KCNJ14 (103234975): potassium voltage-gated channel subfamily J member 14 [K05007]
FYN (103240563): FYN proto-oncogene, Src family tyrosine kinase [K05703; EC 2.7.10.2]
PLCB3 (103233299): phospholipase [K05858; EC 3.1.4.11]
PLCB2 (103245842): phospholipase [K05858; EC 3.1.4.11]
PLCB4 (103246591): phospholipase [K05858; EC 3.1.4.11]
PLCB1 (103246657): phospholipase [K05858; EC 3.1.4.11]
CAMK4 (103244326): calcium/calmodulin dependent protein kinase IV [K05869; EC 2.7.11.17]
CREB1 (103217717): cAMP responsive element binding protein 1 [K05870]
GNB3 (103218476): G protein subunit beta 3 [K07825]
GNG2 (103228983): G protein subunit gamma 2 [K07826]
KRAS (103218763): KRAS proto-oncogene, GTPase [K07827]
NRAS (103224167): neuroblastoma RAS viral oncogene homolog [K07828]
ADCY1 (103226115): adenylate cyclase 1 [K08041; EC 4.6.1.1]
ADCY2 (103214981): adenylate cyclase 2 [K08042; EC 4.6.1.1]
ADCY3 (103220665): adenylate cyclase 3 [K08043; EC 4.6.1.1]
ADCY4 (103228726): adenylate cyclase 4 [K08044; EC 4.6.1.1]
ADCY5 (103228169): adenylate cyclase 5 [K08045; EC 4.6.1.1]
ADCY6 (103238242): adenylate cyclase 6 [K08046; EC 4.6.1.1]
ADCY7 (103232667): adenylate cyclase 7 [K08047; EC 4.6.1.1]
ADCY8 (103237447): adenylate cyclase 8 [K08048; EC 4.6.1.1]
ADCY9 (103227576): adenylate cyclase 9 [K08049; EC 4.6.1.1]
CREB5 (103226299): cAMP responsive element binding protein 5 [K09047]
CREB3 (103219209): cAMP responsive element binding protein 3 [K09048]
CREB3L4 (103223942): cAMP responsive element binding protein 3 like 4 [K09048]
CREB3L2 (103226974): cAMP responsive element binding protein 3 like 2 [K09048]
CREB3L3 (103233716): cAMP responsive element binding protein 3 like 3 [K09048]
CREB3L1 (103236571): cAMP responsive element binding protein 3 like 1 [K09048]
SLC5A7 (103241206): solute carrier family 5 member 7 [K14387]
SLC18A3 (103215828): solute carrier family 18 member A3 [K14636]
PRKCB (103229829): protein kinase [K19662; EC 2.7.11.13]
PRKCG (103235232): protein kinase [K19663; EC 2.7.11.13]
PIK3CG (103226710): phosphatidylinositol-4,5-bisphosphate 3-kinase catalytic subunit gamma [K21289; EC 2.7.1.153]
PIK3R6 (103242366): phosphoinositide-3-kinase regulatory subunit 6 [K21290]
PIK3R5 (103242368): phosphoinositide-3-kinase regulatory subunit 5 [K21290]
